NAD(+) biosynthesis in Barnesiella intestinihominis YIT 11860

Class: Cofactor biosynthesis. Proteins placed by automatic annotation (unreviewed entries).

Sub-pathway: iminoaspartate from L-aspartate (oxidase route)
Step 1 of 1: L-aspartate oxidase (EC 1.4.3.16). Genes: HMPREF9448_02616 (K0X2X5)
  L-aspartate + O2 = iminosuccinate + H2O2 [RHEA:25876]

Sub-pathway: quinolinate from iminoaspartate
Step 1 of 1: quinolinate synthase (EC 2.5.1.72). Genes: nadA (HMPREF9448_02635, K0WRB7)
  iminosuccinate + dihydroxyacetone phosphate = quinolinate + phosphate + 2 H2O + H(+) [RHEA:25888]

Sub-pathway: nicotinate D-ribonucleotide from quinolinate
Step 1 of 1: nicotinate-nucleotide diphosphorylase (carboxylating) (EC 2.4.2.19). Genes: HMPREF9448_01140 (K0XA65)
  nicotinate beta-D-ribonucleotide + CO2 + diphosphate = quinolinate + 5-phospho-alpha-D-ribose 1-diphosphate + 2 H(+) [RHEA:12733]

Sub-pathway: deamido-NAD(+) from nicotinate D-ribonucleotide
Step 1 of 1: nicotinate-nucleotide adenylyltransferase (EC 2.7.7.18). Genes: nadD (HMPREF9448_01714, K0XJ34)
  nicotinate beta-D-ribonucleotide + ATP + H(+) = deamido-NAD(+) + diphosphate [RHEA:22860]

Sub-pathway: NAD(+) from deamido-NAD(+) (L-Gln route)
Step 1 of 1: NAD(+) synthase (glutamine-hydrolyzing) (EC 6.3.5.1). Genes: nadE (HMPREF9448_01297, K0X2N6)
  deamido-NAD(+) + L-glutamine + ATP + H2O = L-glutamate + AMP + diphosphate + NAD(+) + H(+) [RHEA:24384]
